L-proline biosynthesis in Nitrosospira multiformis ATCC 25196

Class: Amino-acid biosynthesis. Proteins placed by automatic annotation (unreviewed entries).

Sub-pathway: L-proline from L-glutamate 5-semialdehyde
Step 1 of 1: pyrroline-5-carboxylate reductase (EC 1.5.1.2). Genes: proC (Nmul_A0581, Q2YBI2)
  L-proline + NADP(+) = (S)-1-pyrroline-5-carboxylate + NADPH + 2 H(+) [RHEA:14109]
  L-proline + NAD(+) = (S)-1-pyrroline-5-carboxylate + NADH + 2 H(+) [RHEA:14105]
